Metabolic network seed_Seed85962_1 of Helicobacter pylori (strain ATCC 700392 / 26695) (Campylobacter pylori): one group of reactions.

- superoxide:superoxide oxidoreductase (rxn00206): 2 superoxide + 2 H(+) => H2O2 + O2 [cytoplasm]. Genes: peg.385

Group: Oxidoreductases: acting on superoxide as acceptor (EC 1.15)
